# AA817G00001 targets

Organism: Aethionema arabicum
Source: PlantRegMap
Method: promoter motif matches that lie in conserved elements or pass the FunTFBS conservation filter

Targets with a functional binding site (FunTFBS) (16):
AA9G00099, AA32G00476, AA10G00102, AA529G00001, AA93G00096, AA5G00253, AA120G00002, AA102G00291, AA32G00454, AA10G00406, AA53G00879, AA12G00057, AA30G00167, AA10G00430, AA8G00150, AA95G00007

Targets with a motif in a conserved element (79):
AA44G00045, AA134G00024, AA17G00002, AA118G00044, AA31G00088, AA60G00279, AA343G00004, AA58G00032, AA53G01178, AA22G00103, AA53G00448, AA3G00326, AA61G00240, AA30G00185, AA26G00219, AA53G00738, AA322G00001, AA19G00002, AA4G00167, AA209G00005, AA58G00033, AA21G00262, AA8G00357, AA14G00100, AA39G00563,
AA39G00394, AA21G00367, AA53G00761, AA30G00208, AA30G00380, AA10G00057, AA797G00002, AA65G00048, AA26G00783, AA32G00789, AA103G00008, AA53G01248, AA17G00145, AA39G00298, AA867G00001, AA19G00217, AA31G00285, AA8G00177, AA98G00003, AA26G00065, AA10G00485, AA61G00149, AA15G00018, AA4G00041, AA30G00020,
AA3G00022, AA65G00225, AA8G00196, AA26G00784, AA32G00585, AA42G00034, AA44G00210, AA31G00697, AA61G00271, AA32G01135, AA9G00005, AA57G00001, AA19G00102, AA87G00382, AA10G00176, AA26G00272, AA39G00063, AA21G00146, AA135G00007, AA26G00046, AA53G00737, AA57G00188, AA57G00311, AA65G00047, AA19G00076,
AA19G00281, AA44G00732, AA10G00111, AA33G00144
